MapMan bin: Cell cycle organisation > cytokinesis > phragmoplast disassembly > NACK-PQR signalling pathway > MAP-kinase (NRK/MPK)
Species: Allium sativum
Database: MapMan bin assignment (PLAZA 5.0)
Identifier: 13.4.4.1.4
Parent bin: Cell cycle organisation > cytokinesis > phragmoplast disassembly > NACK-PQR signalling pathway

Genes assigned to this bin (4):
- Asa6G03970
- Asa7G00751
- Asa2G05393
- Asa6G03565
